Organism: Idiomarina xiamenensis 10-D-4. Proteins placed by automatic annotation (unreviewed entries).

Sub-pathway: glycine from L-threonine
Step 1 of 2: L-threonine 3-dehydrogenase (EC 1.1.1.103). Genes: tdh (A10D4_10546, K2KV62)
  L-threonine + NAD(+) = (2S)-2-amino-3-oxobutanoate + NADH + H(+) [RHEA:13161]
Step 2 of 2: glycine C-acetyltransferase (EC 2.3.1.29). Genes: kbl (A10D4_10551, K2JDN4)
  glycine + acetyl-CoA = (2S)-2-amino-3-oxobutanoate + CoA [RHEA:20736]

Pathway: L-threonine degradation via oxydo-reductase pathway (amino-acid degradation) in Idiomarina xiamenensis 10-D-4.
